Methylamine degradation in Paraburkholderia piptadeniae

Class: One-carbon metabolism. Proteins placed by automatic annotation (unreviewed entries).

Other members. Genes: mauD (BN2476_260049, A0A1N7S159), BN2476_260048 (A0A1N7S190)
